Ethanolamine degradation in Vreelandella salicampi

Class: Amine and polyamine degradation. Proteins placed by automatic annotation (unreviewed entries).

Member: ethanolamine ammonia-lyase (EC 4.3.1.7). Genes: eutB (HZS81_07305, A0A7Z0LKB7), eutC (HZS81_07300, A0A7Z0RUU3)
  ethanolamine = acetaldehyde + NH4(+) [RHEA:15313]
